Organism: Setaria italica
Source: PlantRegMap (part 1 of 2)
Method: promoter motif matches that lie in conserved elements or pass the FunTFBS conservation filter

Targets with a functional binding site (FunTFBS) (429):
Seita.1G000500, Seita.1G001500, Seita.1G003500, Seita.1G016100, Seita.1G022600, Seita.1G036900, Seita.1G049100, Seita.1G054100, Seita.1G058800, Seita.1G075400, Seita.1G075500, Seita.1G076900, Seita.1G091600, Seita.1G093800, Seita.1G093900, Seita.1G103400, Seita.1G110100, Seita.1G126500, Seita.1G131600, Seita.1G150500, Seita.1G187700, Seita.1G191400, Seita.1G203200, Seita.1G207600, Seita.1G207700,
Seita.1G208300, Seita.1G225300, Seita.1G236100, Seita.1G244000, Seita.1G244100, Seita.1G257400, Seita.1G284700, Seita.1G293300, Seita.1G301300, Seita.1G302600, Seita.1G302700, Seita.1G315600, Seita.1G329200, Seita.1G329300, Seita.1G332500, Seita.1G343400, Seita.1G346400, Seita.1G350600, Seita.1G351500, Seita.1G351900, Seita.1G355700, Seita.1G356000, Seita.1G356100, Seita.1G361100, Seita.1G364200,
Seita.1G369800, Seita.1G369900, Seita.1G377100, Seita.1G377300, Seita.1G377400, Seita.1G378900, Seita.1G379600, Seita.2G005500, Seita.2G017600, Seita.2G023000, Seita.2G027300, Seita.2G030700, Seita.2G037700, Seita.2G047600, Seita.2G053600, Seita.2G053800, Seita.2G063500, Seita.2G066500, Seita.2G074100, Seita.2G074200, Seita.2G076600, Seita.2G082100, Seita.2G088100, Seita.2G112000, Seita.2G121000,
Seita.2G130300, Seita.2G131200, Seita.2G135100, Seita.2G135300, Seita.2G142400, Seita.2G166600, Seita.2G172900, Seita.2G173600, Seita.2G178400, Seita.2G194000, Seita.2G200600, Seita.2G206300, Seita.2G212300, Seita.2G213600, Seita.2G215900, Seita.2G244100, Seita.2G254400, Seita.2G256900, Seita.2G264200, Seita.2G274000, Seita.2G279900, Seita.2G294500, Seita.2G301600, Seita.2G307300, Seita.2G314500,
Seita.2G315600, Seita.2G317300, Seita.2G318800, Seita.2G348700, Seita.2G350300, Seita.2G361500, Seita.2G362700, Seita.2G366600, Seita.2G369100, Seita.2G373000, Seita.2G380200, Seita.2G382200, Seita.2G382300, Seita.2G385100, Seita.2G385200, Seita.2G395700, Seita.2G396400, Seita.2G400100, Seita.2G405800, Seita.2G417700, Seita.2G427100, Seita.2G428500, Seita.2G437000, Seita.2G444900, Seita.2G445000,
Seita.3G024500, Seita.3G029900, Seita.3G034600, Seita.3G036100, Seita.3G049600, Seita.3G054700, Seita.3G057600, Seita.3G105100, Seita.3G108400, Seita.3G111600, Seita.3G114400, Seita.3G129100, Seita.3G141400, Seita.3G145400, Seita.3G147000, Seita.3G153800, Seita.3G154800, Seita.3G155500, Seita.3G157800, Seita.3G164300, Seita.3G169800, Seita.3G172400, Seita.3G181800, Seita.3G190700, Seita.3G192000,
Seita.3G197300, Seita.3G197400, Seita.3G204800, Seita.3G206800, Seita.3G221000, Seita.3G238900, Seita.3G246100, Seita.3G251300, Seita.3G253300, Seita.3G265500, Seita.3G276700, Seita.3G298700, Seita.3G299900, Seita.3G306100, Seita.3G312400, Seita.3G318700, Seita.3G328800, Seita.3G331200, Seita.3G352100, Seita.3G354500, Seita.3G357900, Seita.3G371200, Seita.3G386400, Seita.3G386700, Seita.3G409200,
Seita.4G003400, Seita.4G018100, Seita.4G023300, Seita.4G023800, Seita.4G033000, Seita.4G033200, Seita.4G036400, Seita.4G038800, Seita.4G039200, Seita.4G042700, Seita.4G051000, Seita.4G051400, Seita.4G055800, Seita.4G059300, Seita.4G059600, Seita.4G066600, Seita.4G066700, Seita.4G066800, Seita.4G074500, Seita.4G077100, Seita.4G084900, Seita.4G099900, Seita.4G105700, Seita.4G108200, Seita.4G117200,
Seita.4G120500, Seita.4G161500, Seita.4G162700, Seita.4G187200, Seita.4G200800, Seita.4G200900, Seita.4G204200, Seita.4G207600, Seita.4G208600, Seita.4G226400, Seita.4G227200, Seita.4G238200, Seita.4G249700, Seita.4G249900, Seita.4G257200, Seita.4G261300, Seita.4G267700, Seita.4G269100, Seita.4G282500, Seita.4G287100, Seita.5G010500, Seita.5G011700, Seita.5G014600, Seita.5G016800, Seita.5G021700,
Seita.5G065000, Seita.5G068100, Seita.5G079500, Seita.5G084500, Seita.5G093200, Seita.5G096600, Seita.5G102200, Seita.5G105500, Seita.5G116000, Seita.5G130000, Seita.5G146300, Seita.5G162900, Seita.5G164500, Seita.5G172900, Seita.5G178200, Seita.5G188200, Seita.5G223700, Seita.5G248400, Seita.5G275300, Seita.5G277400, Seita.5G283500, Seita.5G294800, Seita.5G301000, Seita.5G310300, Seita.5G310400,
Seita.5G327400, Seita.5G336100, Seita.5G342100, Seita.5G350700, Seita.5G350800, Seita.5G355400, Seita.5G358700, Seita.5G367900, Seita.5G371300, Seita.5G381700, Seita.5G384600, Seita.5G388800, Seita.5G418000, Seita.5G424100, Seita.5G424200, Seita.5G429100, Seita.5G443900, Seita.5G453800, Seita.5G453900, Seita.5G457400, Seita.5G458800, Seita.5G471200, Seita.6G018000, Seita.6G019100, Seita.6G029500,
Seita.6G029900, Seita.6G034300, Seita.6G040200, Seita.6G041800, Seita.6G045700, Seita.6G054800, Seita.6G058500, Seita.6G102300, Seita.6G103800, Seita.6G147100, Seita.6G148500, Seita.6G160200, Seita.6G181100, Seita.6G194000, Seita.6G198500, Seita.6G212500, Seita.6G224900, Seita.6G231500, Seita.6G231600, Seita.6G235700, Seita.6G241100, Seita.6G243400, Seita.6G249200, Seita.6G249300, Seita.6G254700,
Seita.6G256000, Seita.7G003100, Seita.7G028600, Seita.7G049100, Seita.7G061200, Seita.7G064700, Seita.7G073300, Seita.7G077400, Seita.7G083000, Seita.7G101300, Seita.7G101400, Seita.7G129400, Seita.7G132500, Seita.7G134600, Seita.7G137300, Seita.7G143500, Seita.7G146700, Seita.7G148200, Seita.7G157100, Seita.7G157300, Seita.7G176700, Seita.7G192500, Seita.7G222200, Seita.7G223900, Seita.7G228300,
Seita.7G231100, Seita.7G264700, Seita.7G272900, Seita.7G275000, Seita.7G290200, Seita.7G290700, Seita.7G293300, Seita.7G296800, Seita.7G297200, Seita.7G305400, Seita.7G319900, Seita.7G335800, Seita.8G000800, Seita.8G003800, Seita.8G016800, Seita.8G017400, Seita.8G027300, Seita.8G034300, Seita.8G054400, Seita.8G066800, Seita.8G080500, Seita.8G082900, Seita.8G083200, Seita.8G085600, Seita.8G114300,
Seita.8G121500, Seita.8G132100, Seita.8G137500, Seita.8G164300, Seita.8G168500, Seita.8G172000, Seita.8G193600, Seita.8G196100, Seita.8G216000, Seita.8G223600, Seita.8G226600, Seita.8G228300, Seita.8G229500, Seita.9G004700, Seita.9G026200, Seita.9G037600, Seita.9G044700, Seita.9G048400, Seita.9G063100, Seita.9G079400, Seita.9G091000, Seita.9G091200, Seita.9G091300, Seita.9G091500, Seita.9G093400,
Seita.9G099800, Seita.9G105000, Seita.9G110400, Seita.9G110500, Seita.9G113100, Seita.9G119200, Seita.9G120100, Seita.9G137000, Seita.9G137600, Seita.9G138200, Seita.9G138300, Seita.9G144600, Seita.9G153400, Seita.9G153800, Seita.9G168700, Seita.9G196900, Seita.9G199500, Seita.9G200000, Seita.9G214600, Seita.9G223100, Seita.9G224100, Seita.9G225500, Seita.9G238300, Seita.9G239300, Seita.9G243800,
Seita.9G259800, Seita.9G268000, Seita.9G272100, Seita.9G283100, Seita.9G289600, Seita.9G309800, Seita.9G310200, Seita.9G331800, Seita.9G340200, Seita.9G368100, Seita.9G387000, Seita.9G392900, Seita.9G402500, Seita.9G403500, Seita.9G410200, Seita.9G435400, Seita.9G449900, Seita.9G478900, Seita.9G488800, Seita.9G490200, Seita.9G502600, Seita.9G515000, Seita.9G516900, Seita.9G519300, Seita.9G525800,
Seita.9G527500, Seita.9G557000, Seita.9G557800, Seita.9G581300

Targets with a motif in a conserved element (1934):
Seita.1G002100, Seita.1G002200, Seita.1G002400, Seita.1G005200, Seita.1G009000, Seita.1G015700, Seita.1G015800, Seita.1G016000, Seita.1G019900, Seita.1G020300, Seita.1G027000, Seita.1G032300, Seita.1G032700, Seita.1G033000, Seita.1G035100, Seita.1G037700, Seita.1G039600, Seita.1G042600, Seita.1G044100, Seita.1G044200, Seita.1G046200, Seita.1G047100, Seita.1G050300, Seita.1G055200, Seita.1G056800,
Seita.1G057400, Seita.1G057800, Seita.1G058600, Seita.1G062000, Seita.1G065300, Seita.1G067900, Seita.1G068000, Seita.1G069000, Seita.1G071600, Seita.1G072000, Seita.1G081200, Seita.1G082700, Seita.1G089500, Seita.1G090100, Seita.1G090200, Seita.1G091800, Seita.1G092300, Seita.1G093000, Seita.1G095100, Seita.1G097900, Seita.1G099200, Seita.1G099600, Seita.1G100600, Seita.1G100700, Seita.1G100900,
Seita.1G103300, Seita.1G104600, Seita.1G105000, Seita.1G105400, Seita.1G105500, Seita.1G109500, Seita.1G112500, Seita.1G116800, Seita.1G116900, Seita.1G120700, Seita.1G121500, Seita.1G125600, Seita.1G130800, Seita.1G137000, Seita.1G137700, Seita.1G137800, Seita.1G137900, Seita.1G140000, Seita.1G149200, Seita.1G152300, Seita.1G152800, Seita.1G156400, Seita.1G158100, Seita.1G165600, Seita.1G167500,
Seita.1G169600, Seita.1G169700, Seita.1G173400, Seita.1G173800, Seita.1G177000, Seita.1G178200, Seita.1G181500, Seita.1G182300, Seita.1G182400, Seita.1G183900, Seita.1G184000, Seita.1G184100, Seita.1G193400, Seita.1G193700, Seita.1G195100, Seita.1G195200, Seita.1G196400, Seita.1G197300, Seita.1G197600, Seita.1G199000, Seita.1G199200, Seita.1G199300, Seita.1G201100, Seita.1G202900, Seita.1G211400,
Seita.1G213600, Seita.1G218400, Seita.1G221500, Seita.1G222700, Seita.1G223500, Seita.1G229000, Seita.1G229100, Seita.1G231600, Seita.1G231800, Seita.1G234900, Seita.1G236900, Seita.1G237400, Seita.1G238900, Seita.1G245400, Seita.1G247100, Seita.1G249300, Seita.1G249400, Seita.1G254700, Seita.1G257200, Seita.1G257300, Seita.1G259400, Seita.1G265100, Seita.1G266400, Seita.1G271700, Seita.1G272000,
Seita.1G273100, Seita.1G277700, Seita.1G277800, Seita.1G280300, Seita.1G283400, Seita.1G286400, Seita.1G287200, Seita.1G289200, Seita.1G293000, Seita.1G293600, Seita.1G293700, Seita.1G294300, Seita.1G294600, Seita.1G294900, Seita.1G297200, Seita.1G297400, Seita.1G297500, Seita.1G298400, Seita.1G304100, Seita.1G304500, Seita.1G305100, Seita.1G307600, Seita.1G310200, Seita.1G310400, Seita.1G310700,
Seita.1G314200, Seita.1G316500, Seita.1G319500, Seita.1G322500, Seita.1G325100, Seita.1G328200, Seita.1G329500, Seita.1G329900, Seita.1G330500, Seita.1G331500, Seita.1G331800, Seita.1G331900, Seita.1G332200, Seita.1G333200, Seita.1G333500, Seita.1G334800, Seita.1G334900, Seita.1G341200, Seita.1G341300, Seita.1G342100, Seita.1G342500, Seita.1G342800, Seita.1G343700, Seita.1G343800, Seita.1G344300,
Seita.1G344400, Seita.1G345200, Seita.1G345400, Seita.1G348400, Seita.1G349600, Seita.1G350000, Seita.1G350300, Seita.1G353300, Seita.1G355000, Seita.1G356900, Seita.1G357700, Seita.1G358000, Seita.1G359300, Seita.1G361600, Seita.1G363000, Seita.1G363900, Seita.1G364100, Seita.1G364300, Seita.1G367400, Seita.1G368900, Seita.1G369400, Seita.1G369700, Seita.1G370200, Seita.1G370800, Seita.1G370900,
Seita.1G373500, Seita.1G374100, Seita.1G374700, Seita.1G376700, Seita.1G377500, Seita.1G378800, Seita.2G001300, Seita.2G001700, Seita.2G004100, Seita.2G005700, Seita.2G007300, Seita.2G011900, Seita.2G014000, Seita.2G014400, Seita.2G014600, Seita.2G019200, Seita.2G019700, Seita.2G019800, Seita.2G024400, Seita.2G027900, Seita.2G032100, Seita.2G033000, Seita.2G035100, Seita.2G035800, Seita.2G036800,
Seita.2G037500, Seita.2G039400, Seita.2G040700, Seita.2G043000, Seita.2G043200, Seita.2G043500, Seita.2G044600, Seita.2G046200, Seita.2G046800, Seita.2G047300, Seita.2G048300, Seita.2G049600, Seita.2G051000, Seita.2G055300, Seita.2G056100, Seita.2G056700, Seita.2G057300, Seita.2G059900, Seita.2G060500, Seita.2G070100, Seita.2G071000, Seita.2G073300, Seita.2G078500, Seita.2G078900, Seita.2G079400,
Seita.2G081900, Seita.2G082400, Seita.2G090500, Seita.2G090800, Seita.2G094400, Seita.2G095100, Seita.2G103600, Seita.2G108000, Seita.2G109600, Seita.2G110500, Seita.2G111300, Seita.2G122200, Seita.2G122900, Seita.2G124300, Seita.2G124400, Seita.2G128900, Seita.2G130400, Seita.2G131700, Seita.2G132600, Seita.2G133500, Seita.2G134300, Seita.2G136300, Seita.2G136700, Seita.2G139100, Seita.2G139200,
Seita.2G139600, Seita.2G139700, Seita.2G140100, Seita.2G141600, Seita.2G143200, Seita.2G159600, Seita.2G160100, Seita.2G165700, Seita.2G165900, Seita.2G167400, Seita.2G176300, Seita.2G181700, Seita.2G183800, Seita.2G185300, Seita.2G185500, Seita.2G186400, Seita.2G189300, Seita.2G191500, Seita.2G192000, Seita.2G193000, Seita.2G195400, Seita.2G196300, Seita.2G203500, Seita.2G203600, Seita.2G204000,
Seita.2G205400, Seita.2G207600, Seita.2G207700, Seita.2G207900, Seita.2G213300, Seita.2G213400, Seita.2G218400, Seita.2G223200, Seita.2G223500, Seita.2G223600, Seita.2G224700, Seita.2G224900, Seita.2G226500, Seita.2G226600, Seita.2G227800, Seita.2G228800, Seita.2G228900, Seita.2G229600, Seita.2G233700, Seita.2G233800, Seita.2G234200, Seita.2G235400, Seita.2G235600, Seita.2G236900, Seita.2G237200,
Seita.2G240800, Seita.2G240900, Seita.2G242300, Seita.2G242500, Seita.2G242700, Seita.2G243300, Seita.2G243800, Seita.2G245100, Seita.2G247200, Seita.2G249100, Seita.2G249300, Seita.2G249400, Seita.2G249700, Seita.2G249800, Seita.2G250500, Seita.2G250800, Seita.2G253300, Seita.2G253400, Seita.2G254800, Seita.2G258300, Seita.2G259800, Seita.2G259900, Seita.2G262300, Seita.2G262500, Seita.2G263000,
Seita.2G268200, Seita.2G271500, Seita.2G271700, Seita.2G271800, Seita.2G272700, Seita.2G278000, Seita.2G279600, Seita.2G279800, Seita.2G281500, Seita.2G284300, Seita.2G285900, Seita.2G286200, Seita.2G286400, Seita.2G286800, Seita.2G291100, Seita.2G291200, Seita.2G292100, Seita.2G293000, Seita.2G294100, Seita.2G302200, Seita.2G303500, Seita.2G303600, Seita.2G304500, Seita.2G304600, Seita.2G304900,
Seita.2G306400, Seita.2G307000, Seita.2G307500, Seita.2G307600, Seita.2G307700, Seita.2G308100, Seita.2G311500, Seita.2G314400, Seita.2G314700, Seita.2G316300, Seita.2G319000, Seita.2G320200, Seita.2G320900, Seita.2G322000, Seita.2G322600, Seita.2G322900, Seita.2G325100, Seita.2G326100, Seita.2G326400, Seita.2G326500, Seita.2G328700, Seita.2G330900, Seita.2G331200, Seita.2G331300, Seita.2G332400,
Seita.2G333600, Seita.2G334200, Seita.2G336600, Seita.2G336700, Seita.2G339000, Seita.2G339100, Seita.2G343100, Seita.2G345500, Seita.2G346500, Seita.2G349700, Seita.2G350000, Seita.2G350900, Seita.2G351700, Seita.2G352800, Seita.2G354100, Seita.2G354500, Seita.2G355900, Seita.2G356100, Seita.2G357500, Seita.2G361400, Seita.2G366700, Seita.2G368300, Seita.2G369800, Seita.2G373100, Seita.2G377800,
Seita.2G378600, Seita.2G380000, Seita.2G380800, Seita.2G382700, Seita.2G387500, Seita.2G390600, Seita.2G390800, Seita.2G393100, Seita.2G393600, Seita.2G393900, Seita.2G394700, Seita.2G395300, Seita.2G395900, Seita.2G398700, Seita.2G400200, Seita.2G400300, Seita.2G405600, Seita.2G405700, Seita.2G408000, Seita.2G409000, Seita.2G409600, Seita.2G409900, Seita.2G411100, Seita.2G411200, Seita.2G413500,
Seita.2G413800, Seita.2G413900, Seita.2G414200, Seita.2G414700, Seita.2G417900, Seita.2G418200, Seita.2G418600, Seita.2G419000, Seita.2G419700, Seita.2G421300, Seita.2G421400, Seita.2G422100, Seita.2G425300, Seita.2G426500, Seita.2G427300, Seita.2G429500, Seita.2G430200, Seita.2G433500, Seita.2G434900, Seita.2G435500, Seita.2G435700, Seita.2G437300, Seita.2G438900, Seita.2G442800, Seita.2G443300,
Seita.2G443400, Seita.2G445500, Seita.3G000100, Seita.3G000200, Seita.3G000800, Seita.3G001800, Seita.3G002700, Seita.3G003500, Seita.3G003700, Seita.3G004200, Seita.3G004300, Seita.3G005600, Seita.3G009900, Seita.3G011100, Seita.3G011500, Seita.3G013100, Seita.3G013200, Seita.3G014800, Seita.3G014900, Seita.3G015300, Seita.3G015700, Seita.3G016300, Seita.3G016900, Seita.3G018100, Seita.3G018400,
Seita.3G022000, Seita.3G023200, Seita.3G024400, Seita.3G024900, Seita.3G025100, Seita.3G026100, Seita.3G026200, Seita.3G026500, Seita.3G027600, Seita.3G027700, Seita.3G030700, Seita.3G031100, Seita.3G031700, Seita.3G034500, Seita.3G036600, Seita.3G036800, Seita.3G038900, Seita.3G039100, Seita.3G039200, Seita.3G042400, Seita.3G043300, Seita.3G044500, Seita.3G044600, Seita.3G046200, Seita.3G049800,
Seita.3G053700, Seita.3G054600, Seita.3G056000, Seita.3G056700, Seita.3G056800, Seita.3G059200, Seita.3G062300, Seita.3G062500, Seita.3G062600, Seita.3G063700, Seita.3G064400, Seita.3G065100, Seita.3G066500, Seita.3G068100, Seita.3G074200, Seita.3G076000, Seita.3G077900, Seita.3G078400, Seita.3G079700, Seita.3G080800, Seita.3G081100, Seita.3G085200, Seita.3G086100, Seita.3G086700, Seita.3G089800,
Seita.3G095000, Seita.3G099400, Seita.3G100600, Seita.3G100800, Seita.3G102900, Seita.3G103000, Seita.3G103100, Seita.3G105400, Seita.3G106000, Seita.3G108100, Seita.3G111100, Seita.3G112900, Seita.3G113700, Seita.3G121900, Seita.3G122300, Seita.3G124700, Seita.3G128100, Seita.3G133800, Seita.3G134400, Seita.3G135200, Seita.3G135800, Seita.3G137300, Seita.3G137700, Seita.3G142500, Seita.3G143300,
Seita.3G146300, Seita.3G146700, Seita.3G150000, Seita.3G150100, Seita.3G150300, Seita.3G152400, Seita.3G153000, Seita.3G154200, Seita.3G157500, Seita.3G159300, Seita.3G159700, Seita.3G160500, Seita.3G160600, Seita.3G163800, Seita.3G163900, Seita.3G165300, Seita.3G166300, Seita.3G167400, Seita.3G168400, Seita.3G168500, Seita.3G168900, Seita.3G170000, Seita.3G171900, Seita.3G172200, Seita.3G172700,
Seita.3G173600, Seita.3G176200, Seita.3G176500, Seita.3G177600, Seita.3G178600, Seita.3G182800, Seita.3G184000, Seita.3G184600, Seita.3G186500, Seita.3G187400, Seita.3G187600, Seita.3G187700, Seita.3G189400, Seita.3G189500, Seita.3G194600, Seita.3G194700, Seita.3G195400, Seita.3G196100, Seita.3G196200, Seita.3G201500, Seita.3G206500, Seita.3G207200, Seita.3G209300, Seita.3G210100, Seita.3G210600,
Seita.3G210800, Seita.3G210900, Seita.3G211600, Seita.3G211900, Seita.3G217200, Seita.3G222300, Seita.3G225700, Seita.3G226500, Seita.3G226700, Seita.3G229200, Seita.3G230900, Seita.3G231500, Seita.3G232200, Seita.3G238500, Seita.3G239100, Seita.3G243000, Seita.3G248600, Seita.3G249700, Seita.3G252300, Seita.3G253700, Seita.3G256400, Seita.3G258900, Seita.3G259100, Seita.3G259600, Seita.3G263000,
Seita.3G264000, Seita.3G264100, Seita.3G266300, Seita.3G267000, Seita.3G270100, Seita.3G274500, Seita.3G276400, Seita.3G278900, Seita.3G286400, Seita.3G286600, Seita.3G295200, Seita.3G297500, Seita.3G299700, Seita.3G302600, Seita.3G302700, Seita.3G304500, Seita.3G304700, Seita.3G307200, Seita.3G307400, Seita.3G317200, Seita.3G317300, Seita.3G319000, Seita.3G322100, Seita.3G322500, Seita.3G324500,
Seita.3G327700, Seita.3G328400, Seita.3G330000, Seita.3G330100, Seita.3G330300, Seita.3G332800, Seita.3G333700, Seita.3G334200, Seita.3G334500, Seita.3G334900, Seita.3G335100, Seita.3G337900, Seita.3G340300, Seita.3G343200, Seita.3G343300, Seita.3G344000, Seita.3G344400, Seita.3G344800, Seita.3G345800, Seita.3G346300, Seita.3G348400, Seita.3G348500, Seita.3G349700, Seita.3G349800, Seita.3G350100,
Seita.3G350900, Seita.3G351300, Seita.3G352700, Seita.3G353100, Seita.3G354200, Seita.3G354600, Seita.3G354800, Seita.3G357400, Seita.3G357800, Seita.3G361700, Seita.3G362700, Seita.3G368900, Seita.3G370300, Seita.3G370700, Seita.3G373100, Seita.3G375300, Seita.3G384700, Seita.3G386500, Seita.3G387100, Seita.3G387800, Seita.3G388600, Seita.3G388900, Seita.3G389400, Seita.3G392200, Seita.3G393100,
Seita.3G400500, Seita.3G401100, Seita.3G401500, Seita.3G404500, Seita.3G408300, Seita.4G000900, Seita.4G002100, Seita.4G004600, Seita.4G004700, Seita.4G012500, Seita.4G013500, Seita.4G015100, Seita.4G015200, Seita.4G018700, Seita.4G018800, Seita.4G019100, Seita.4G019200, Seita.4G020600, Seita.4G023100, Seita.4G026100, Seita.4G026800, Seita.4G027700, Seita.4G031000, Seita.4G031200, Seita.4G033800

Regulon: Seita.7G081300 targets
